Urea degradation in Mangrovactinospora gilvigrisea

Class: Nitrogen metabolism. Proteins placed by automatic annotation (unreviewed entries).

Sub-pathway: CO(2) and NH(3) from urea (urease route)
Step 1 of 1: urease (EC 3.5.1.5). Genes: ureB (BIV57_12625, A0A1J7BEV0), ureC (BIV57_12620, A0A1J7BF16), ureC (BIV57_00945, A0A1J7CIR1)
  urea + 2 H2O + H(+) = hydrogencarbonate + 2 NH4(+) [RHEA:20557]
